Organism: Operophtera brumata. Proteins placed by automatic annotation (unreviewed entries).

Sub-pathway: glutathione from L-cysteine and L-glutamate
Step 1 of 2: glutamate--cysteine ligase (EC 6.3.2.2). Genes: OBRU01_11209 (A0A0L7LD15)
  L-cysteine + L-glutamate + ATP = gamma-L-glutamyl-L-cysteine + ADP + phosphate + H(+) [RHEA:13285]

Not placed at a step:
Other members. Genes: OBRU01_25819 (A0A0L7K3U6)

Pathway: glutathione biosynthesis (sulfur metabolism) in Operophtera brumata.
